Organism: Daucus carota
Source: MapMan bin assignment (PLAZA 5.0)

Genes assigned to this bin (2):
- DCAR_007396
- DCAR_007397

MapMan bin: Protein biosynthesis > ribosome biogenesis > rRNA biosynthesis > rRNA transcription > rDNA transcriptional regulator (NOF1)
Identifier: 17.1.1.1.2
Parent bin: Protein biosynthesis > ribosome biogenesis > rRNA biosynthesis > rRNA transcription
